Pathway: Malaria - Prionailurus bengalensis (leopard cat)
KEGG pathway pbg05144
Organism: Prionailurus bengalensis (leopard cat) (Eukaryotes > Animals > Mammals > Carnivora)
Projected from a reference pathway through KEGG orthologs, so not all of it need apply to this organism.
Class: Human Diseases > Infectious disease: parasitic

Plasmodium protozoa are parasites that account for malaria infection. Sporozoite forms of the parasite are injected by mosquito bites under the skin and are carried to the liver where they develop into the merozoite form. Sporozoite invasion of hepatocytes is mediated by parasite surface protein like CSP. Subsequent infection into red blood cells (RBCs) by merozoites causes malaria disease via aberrant cytokine production and sequestration of parasite-infected red blood cells (pRBCs) to host endothelium. Microvasculature sequestration in the brain brings about cerebral malaria that can results in death or persisting neurological impairment. PfEMP1 has been suggested as the key adhesive molecule of pRBCs.

Interactions and regulation (reference wiring, genes placed by orthology):
- TLR9 activates MYD88.
- TLR2/TLR4 activates MYD88.
- HGF activates MET.
- ITGAL/ITGB2 binds ICAM1.
- CD40LG binds CD40.

Genes:
- TNF (122478253): tumor necrosis factor [K03156]
- CD40 (122467321): tumor necrosis factor receptor superfamily member 5 [K03160]
- CD40LG (122477353): CD40 ligand [K03161]
- CR1L (122475746): LOW QUALITY PROTEIN: complement component receptor 1-like protein [K04011]
- IL1B (122497169): interleukin-1 beta [K04519]
- LRP1 (122473801): prolow-density lipoprotein receptor-related protein 1 isoform X1 [K04550]
- THBS3 (122476162): thrombospondin-3 isoform X1 [K04659]
- COMP (122487123): cartilage oligomeric matrix protein [K04659]
- THBS2 (122490195): thrombospondin-2 isoform X1 [K04659]
- THBS4 (122490330): thrombospondin-4 [K04659]
- IFNG (122473187): interferon gamma [K04687]
- MYD88 (122492160): myeloid differentiation primary response protein MyD88 [K04729]
- MET (122488133): hepatocyte growth factor receptor [K05099; EC 2.7.10.1]
- IL6 (122487989): interleukin-6 [K05405]
- IL12A (122491789): interleukin-12 subunit alpha [K05406]
- CSF3 (122485492): granulocyte colony-stimulating factor [K05423]
- IL10 (122475789): interleukin-10 [K05443]
- HGF (122487823): hepatocyte growth factor isoform X1 [K05460]
- IL18 (122482962): interleukin-18 isoform X1 [K05482]
- ITGAL (122471448): integrin alpha-L isoform X1 [K05718]
- SDC1 (122497420): syndecan-1 [K06257]
- CD36 (122487819): platelet glycoprotein 4 [K06259]
- ITGB2 (122491083): integrin beta-2 [K06464]
- PECAM1 (122485780): platelet endothelial cell adhesion molecule isoform X1 [K06471]
- ICAM1 (122486853): intercellular adhesion molecule 1 isoform X1 [K06490]
- SELE (122475836): E-selectin [K06494]
- SELP (122475586): P-selectin isoform X1 [K06496]
- CD81 (122484122): CD81 antigen [K06508]
- VCAM1 (122480839): vascular cell adhesion protein 1 isoform X1 [K06527]
- KLRB1 (122472639): killer cell lectin-like receptor subfamily B member 1 [K06543]
- ACKR1 (122476422): atypical chemokine receptor 1 [K06574]
- GYPA (122475970): glycophorin-A [K06575]
- GYPC (122481234): glycophorin-C [K06576]
- 122472687: NKG2-D type II integral membrane protein-like [K06728]
- 122478799: C-X-C motif chemokine 15-like [K10030]
- CXCL8 (122478804): interleukin-8 [K10030]
- TLR2 (122475284): toll-like receptor 2 [K10159]
- TLR4 (122475419): toll-like receptor 4 isoform X1 [K10160]
- TLR9 (122487299): toll-like receptor 9 [K10161]
- TGFB1 (122494005): transforming growth factor beta-1 proprotein isoform X1 [K13375]
- TGFB2 (122476025): transforming growth factor beta-2 proprotein isoform X1 [K13376]
- TGFB3 (122469354): transforming growth factor beta-3 proprotein isoform X1 [K13377]
- HBA1 (122471942): hemoglobin subunit alpha [K13822]
- 122471943: hemoglobin subunit alpha [K13822]
- 122483468: hemoglobin subunit beta-1 [K13823]
- 122483469: hemoglobin subunit beta-2 [K13823]
- 122485223: C-C motif chemokine 2 [K14624]
- SDC2 (122495633): syndecan-2 [K16336]
- THBS1 (122468795): thrombospondin-1 [K16857]
- 122472707: killer cell lectin-like receptor subfamily A [K23459]
